Phenylalanine metabolism - Elizabethkingia ursingii
KEGG pathway ego00360
Organism: Elizabethkingia ursingii (Prokaryotes > Bacteria > Bacteroidota > Elizabethkingia)
Derived from the reference map by orthology, which does not show that the pathway is active here.
Class: Metabolism > Amino acid metabolism

Phenylacetate degradation, phenylaxetate => acetyl-CoA/succinyl-CoA (module M00878, partly present)
(1) Phenylacetic acid => Phenylacetyl-CoA. ATP + Phenylacetic acid + CoA <=> AMP + Diphosphate + Phenylacetyl-CoA (R02539, EC 6.2.1.30). Catalysed by phenylacetate-CoA ligase: BBD34_06730.
(2) Phenylacetyl-CoA => 2-(1,2-Epoxy-1,2-dihydrophenyl)acetyl-CoA. Phenylacetyl-CoA + Oxygen + NADPH + H+ <=> 2-(1,2-Epoxy-1,2-dihydrophenyl)acetyl-CoA + H2O + NADP+ (R09838, EC 1.14.13.149). Catalysed by ring-1,2-phenylacetyl-CoA epoxidase subunit PaaC: BBD34_06700; ring-1,2-phenylacetyl-CoA epoxidase subunit PaaD: BBD34_06690; ring-1,2-phenylacetyl-CoA epoxidase subunit PaaE: BBD34_00285, BBD34_06720.
(3) 2-(1,2-Epoxy-1,2-dihydrophenyl)acetyl-CoA <=> 2-Oxepin-2(3H)-ylideneacetyl-CoA (R09837, EC 5.3.3.18). Catalysed by 2-(1,2-epoxy-1,2-dihydrophenyl)acetyl-CoA isomerase: BBD34_06685.
(4) 2-Oxepin-2(3H)-ylideneacetyl-CoA => 3-Oxo-5,6-dehydrosuberyl-CoA semialdehyde. 2-Oxepin-2(3H)-ylideneacetyl-CoA + H2O <=> 3-Oxo-5,6-dehydrosuberyl-CoA semialdehyde (R09836, EC 3.3.2.12). Catalysed by oxepin-CoA hydrolase / 3-oxo-5,6-dehydrosuberyl-CoA semialdehyde dehydrogenase: BBD34_06655.
(5) 3-Oxo-5,6-dehydrosuberyl-CoA semialdehyde => 3-Oxo-5,6-dehydrosuberyl-CoA. 3-Oxo-5,6-dehydrosuberyl-CoA semialdehyde + NADP+ + H2O <=> 3-Oxo-5,6-dehydrosuberyl-CoA + NADPH + H+ (R09820, EC 1.2.1.91). Catalysed by oxepin-CoA hydrolase / 3-oxo-5,6-dehydrosuberyl-CoA semialdehyde dehydrogenase: BBD34_06655.
(6) 3-Oxo-5,6-dehydrosuberyl-CoA => 5-Carboxy-2-pentenoyl-CoA. 3-Oxo-5,6-dehydrosuberyl-CoA + CoA <=> 5-Carboxy-2-pentenoyl-CoA + Acetyl-CoA (R09839, EC 2.3.1.223). Catalysed by 2-(1,2-epoxy-1,2-dihydrophenyl)acetyl-CoA isomerase: BBD34_06685.
(7) 5-Carboxy-2-pentenoyl-CoA => (3S)-3-Hydroxyadipyl-CoA. Reaction R06942. No gene is listed for this step.
(8) (3S)-3-Hydroxyadipyl-CoA => 3-Oxoadipyl-CoA. (3S)-3-Hydroxyadipyl-CoA + NAD+ <=> 3-Oxoadipyl-CoA + NADH + H+ (R06941, EC 1.1.1.157). Catalysed by 3-hydroxybutyryl-CoA dehydrogenase: BBD34_06680, BBD34_13335, BBD34_16145.
(9) 3-Oxoadipyl-CoA => Succinyl-CoA. Reaction R00829. No gene is listed for this step.

Further reactions
  2-Hydroxy-6-ketononatrienedioate => 2-Hydroxy-2,4-pentadienoate. 2-Hydroxy-6-ketononatrienedioate + H2O <=> 2-Hydroxy-2,4-pentadienoate + Fumarate (R06789, EC 3.7.1.14). Catalysed by 2-hydroxy-6-oxonona-2,4-dienedioate hydrolase: BBD34_09745.
  2-Hydroxy-6-oxonona-2,4-diene-1,9-dioate => Succinate + 2-Hydroxy-2,4-pentadienoate. 2-Hydroxy-2,4-pentadienoate + Succinate <=> 2-Hydroxy-6-oxonona-2,4-diene-1,9-dioate + H2O (R02603, EC 3.7.1.14). Catalysed by 2-hydroxy-6-oxonona-2,4-dienedioate hydrolase: BBD34_09745.
  Phenylacetyl-CoA => Phenylacetic acid. Phenylacetyl-CoA + H2O <=> Phenylacetic acid + CoA (R09840, EC 3.1.2.-). Catalysed by acyl-CoA thioesterase: BBD34_06675.
  Phenylpyruvate <=> L-Phenylalanine. L-Phenylalanine + 2-Oxoglutarate <=> Phenylpyruvate + L-Glutamate (R00694, EC 2.6.1.1, 2.6.1.9). Catalysed by aspartate aminotransferase: BBD34_00465, BBD34_02240, BBD34_12415; histidinol-phosphate aminotransferase: BBD34_16010.
  D-Phenylalanine => Phenylpyruvate. D-Phenylalanine + H2O + Quinone <=> Phenylpyruvate + Ammonia + Hydroquinone (R01374, EC 1.4.5.1). Catalysed by D-amino-acid dehydrogenase: BBD34_00050.
  Phenylpyruvate => 2-Hydroxyphenylacetate. Phenylpyruvate + Oxygen <=> 2-Hydroxyphenylacetate + CO2 (R01372, EC 1.13.11.27). Catalysed by 4-hydroxyphenylpyruvate dioxygenase: BBD34_15695.
  L-Phenylalanine => 2-Phenylacetamide. L-Phenylalanine + Oxygen <=> 2-Phenylacetamide + CO2 (R00698, EC 1.11.1.21). Catalysed by catalase-peroxidase: BBD34_17655.

Other genes on the map
  BBD34_06710: 1,2-phenylacetyl-CoA epoxidase subunit
  BBD34_06705: 1,2-phenylacetyl-CoA epoxidase subunit
